Glutathione metabolism in Sandaracinobacter neustonicus

Class: Sulfur metabolism. Proteins placed by automatic annotation (unreviewed entries).

Member: glutathione gamma-glutamate hydrolase (EC 3.4.19.13); gamma-glutamyltransferase (EC 2.3.2.2). Genes: ggt (FJQ54_05490, A0A501XPM5)
  glutathione + H2O = L-cysteinylglycine + L-glutamate [RHEA:28807]
  an N-terminal (5-L-glutamyl)-[peptide] + an alpha-amino acid = 5-L-glutamyl amino acid + an N-terminal L-alpha-aminoacyl-[peptide] [RHEA:23904]
  an S-substituted glutathione + H2O = an S-substituted L-cysteinylglycine + L-glutamate [RHEA:59468]
